Multi-process regulation > phosphatidylinositol and inositol phosphate system > degradation > phosphatidylinositol 3-phosphate phosphatase (MTM)
Panicum hallii, MapMan bin assignment (PLAZA 5.0)

Identifier: 27.5.2.6
Parent bin: Multi-process regulation > phosphatidylinositol and inositol phosphate system > degradation

Genes assigned to this bin (1):
- Pahal.6G300100
